MapMan bin: Secondary metabolism > phenolics > flavonoid biosynthesis > flavones > type-I flavone synthase
Species: Lactuca sativa
Database: MapMan bin assignment (PLAZA 5.0)
Identifier: 9.2.2.4.1
Parent bin: Secondary metabolism > phenolics > flavonoid biosynthesis > flavones

Genes assigned to this bin (1):
- Lsat_1_v5_gn_0_17841
